Organism: Psychrobacter cryohalolentis K5. Proteins placed by automatic annotation (unreviewed entries).

Member: ribonucleoside-diphosphate reductase (EC 1.17.4.1). Genes: Pcryo_1122 (Q1QBQ0)
  a 2'-deoxyribonucleoside 5'-diphosphate + [thioredoxin]-disulfide + H2O = a ribonucleoside 5'-diphosphate + [thioredoxin]-dithiol [RHEA:23252]
Other members. Genes: Pcryo_1117 (Q1QBQ5)

Pathway: DNA replication (genetic information processing) in Psychrobacter cryohalolentis K5.
